EMBL GEMs Oceanospirillum linum ATCC 11336: Lipids
Organism: Oceanospirillum linum ATCC 11336
6 reactions and 2 genes.
The model file names no subsystems; reactions are grouped by the subsystem or pathway that their identifiers have in BiGG, VMH, KEGG or MetaCyc, so a group may be only a fragment of its pathway.

1. Acetyl CoA C acyltransferase  decanoyl CoA (ACACT5r_1), EC 2.3.1.16
   Acetyl-CoA + Decanoyl CoA <=> 3-Oxododecanoyl-CoA + CoA  (cytosol)

2. Acetyl CoA C acyltransferase  dodecanoyl CoA (ACACT6r_1)
   Acetyl-CoA + Dodecanoyl CoA n C120CoA <=> 3-Oxotetradecanoyl-CoA + CoA  (cytosol)

3. Acyl CoA dehydrogenase  2 methylbutnoyl CoA (ACOAD20), EC 1.3.99.2
   O2 + 2 2-Methylbutanoyl-CoA => 2 H2O + 2 Trans-2-Methylbut-2-enoyl-CoA  (cytosol)
   Genes: WP_078318851.1

4. Acyl CoA dehydrogenase  decanoyl CoA (ACOAD4_1), EC 1.1.1, 1.3.99.3
   NAD+ + Decanoyl CoA <=> Trans-Dec-2-enoyl-CoA + H+ + NADH  (cytosol)
   Genes: WP_078318851.1

5. Acyl CoA dehydrogenase  dodecanoyl CoA (ACOAD5_1)
   NAD+ + Dodecanoyl CoA n C120CoA <=> H+ + NADH + Trans Dodec 2 enoyl CoA  (cytosol)
   Genes: WP_078318851.1

6. 3 hydroxyacyl CoA dehydrogenase (HACOADr)
   NAD+ + 3-Hydroxy-2-methylpropanoate => H+ + NADH + S Methylmalonate semialdehyde  (cytosol)
   Genes: WP_078319811.1